WDR36: predicted functional interactions
Reactome functional interaction network. Organism: Homo sapiens.

WDR36 has a predicted functional interaction (classifier score) with AATF (0.89), BYSL (0.97), DDX18 (0.91), DDX56 (0.88), DIMT1 (0.93), DKC1 (0.94), DNAJA2 (0.88), DNTTIP2 (0.93), EIF4A3 (0.93), ESF1 (0.90), GRWD1 (0.93), GTPBP4 (0.90), MRPS12 (0.89), NAT10 (0.96), NGDN (0.94), NOLC1 (0.91), NOP2 (0.95), NPM1 (0.88), PNO1 (0.97), RPS19 (0.93), RPS27A (0.88), RPS4X (0.93), RRP1B (0.95), RRP8 (0.89).